Pathway: Cysteine and methionine metabolism - Leeuwenhoekiella palythoae
KEGG pathway lpal00270
Organism: Leeuwenhoekiella palythoae (Prokaryotes > Bacteria > Bacteroidota > Leeuwenhoekiella)
The steps and any description are KEGG's general ones. This genome's genes are matched to them by orthology.
Only part of this genome's gene assignments is listed here.
Class: Metabolism > Amino acid metabolism

Cysteine and methionine are sulfur-containing amino acids. Cysteine is synthesized from serine through different pathways in different organism groups. In bacteria and plants, cysteine is converted from serine (via acetylserine) by transfer of hydrogen sulfide. In animals, methionine-derived homocysteine is used as sulfur source and its condensation product with serine (cystathionine) is converted to cysteine. Cysteine is metabolized to pyruvate in multiple routes. Methionine is an essential amino acid, which animals cannot synthesize. In bacteria and plants, methionine is synthesized from aspartate. S-Adenosylmethionine (SAM), synthesized from methionine and ATP, is a methyl group donor in many important transfer reactions including DNA methylation for regulation of gene expression. SAM may also be used to regenerate methionine in the methionine salvage pathway.

## Cysteine biosynthesis, homocysteine + serine => cysteine (module M00338, complete in this genome)
1) L-Serine + L-Homocysteine => L-Cystathionine. L-Serine + L-Homocysteine <=> L-Cystathionine + H2O (R01290, EC 4.2.1.22). Catalysed by cystathionine beta-synthase: LDL79_03265, LDL79_13670.
2) L-Cystathionine <=> L-Cysteine. L-Cystathionine + H2O <=> L-Cysteine + Ammonia + 2-Oxobutanoate (R01001, EC 4.4.1.1). Catalysed by cystathionine gamma-lyase: LDL79_13165.

## Methionine biosynthesis, aspartate => homoserine => methionine (module M00017, partly present)
1) L-Aspartate => 4-Phospho-L-aspartate. ATP + L-Aspartate <=> ADP + 4-Phospho-L-aspartate (R00480, EC 2.7.2.4). Catalysed by aspartate kinase: LDL79_06175, LDL79_06325; bifunctional aspartokinase / homoserine dehydrogenase 1: thrA (LDL79_09370), thrA (LDL79_14290).
2) 4-Phospho-L-aspartate => L-Aspartate 4-semialdehyde. L-Aspartate 4-semialdehyde + Orthophosphate + NADP+ <=> 4-Phospho-L-aspartate + NADPH + H+ (R02291, EC 1.2.1.11). Catalysed by aspartate-semialdehyde dehydrogenase: LDL79_07335.
3) L-Aspartate 4-semialdehyde <=> L-Homoserine. L-Homoserine + NAD+ <=> L-Aspartate 4-semialdehyde + NADH + H+ (R01773, EC 1.1.1.3). Catalysed by bifunctional aspartokinase / homoserine dehydrogenase 1: thrA. Alternatively: L-Homoserine + NADP+ <=> L-Aspartate 4-semialdehyde + NADPH + H+ (R01775, EC 1.1.1.3). Catalysed by bifunctional aspartokinase / homoserine dehydrogenase 1: thrA.
4) L-Homoserine <=> O-Succinyl-L-homoserine. Reaction R01777.
5) O-Succinyl-L-homoserine => L-Cystathionine. Reaction R03260.
6) From the product of step 3: L-Homoserine => O-Phospho-L-homoserine. ATP + L-Homoserine <=> ADP + O-Phospho-L-homoserine (R01771, EC 2.7.1.39). Catalysed by homoserine kinase: LDL79_14285.
7) O-Phospho-L-homoserine => L-Cystathionine. Reaction R13363.
8) L-Cystathionine => L-Homocysteine. L-Cystathionine + H2O <=> L-Homocysteine + Ammonia + Pyruvate (R01286, EC 4.4.1.13). Catalysed by cysteine-S-conjugate beta-lyase: LDL79_07830.
9) L-Homocysteine => L-Methionine. 5-Methyltetrahydrofolate + L-Homocysteine <=> Tetrahydrofolate + L-Methionine (R00946, EC 2.1.1.13). Catalysed by 5-methyltetrahydrofolate--homocysteine methyltransferase: LDL79_09445, metH (LDL79_09450). Alternatively: 5-Methyltetrahydropteroyltri-L-glutamate + L-Homocysteine <=> Tetrahydropteroyltri-L-glutamate + L-Methionine (R04405, EC 2.1.1.14). Catalysed by 5-methyltetrahydropteroyltriglutamate--homocysteine methyltransferase: LDL79_02460.

## Methionine degradation (module M00035, partly present)
1) L-Methionine => S-Adenosyl-L-methionine. Orthophosphate + Diphosphate + S-Adenosyl-L-methionine <=> ATP + L-Methionine + H2O (R00177, EC 2.5.1.6). Catalysed by S-adenosylmethionine synthetase: metK (LDL79_09365).
2) S-Adenosyl-L-methionine => S-Adenosyl-L-homocysteine. Reaction R04858.
3) S-Adenosyl-L-homocysteine => L-Homocysteine. S-Adenosyl-L-homocysteine + H2O <=> Adenosine + L-Homocysteine (R00192, EC 3.13.2.1). Catalysed by adenosylhomocysteinase: ahcY (LDL79_08215).
4) L-Serine + L-Homocysteine => L-Cystathionine. Reaction R01290 (LDL79_03265, LDL79_13670), as in step 1 of module M00338.

## Further reactions
  L-Serine <=> O-Acetyl-L-serine. L-Serine + Acetyl-CoA <=> O-Acetyl-L-serine + CoA (R00586, EC 2.3.1.30). Catalysed by serine O-acetyltransferase: LDL79_02790, LDL79_15775.
  2-Oxobutanoate <=> (S)-2-Aminobutanoate. (S)-2-Aminobutanoate + 2-Oxoglutarate <=> 2-Oxobutanoate + L-Glutamate (R10991, EC 2.6.1.42). Catalysed by branched-chain amino acid aminotransferase: LDL79_01420, LDL79_03765.
  L-Cysteine <=> Pyruvate. L-Cysteine + H2O <=> Hydrogen sulfide + Pyruvate + Ammonia (R00782, EC 4.4.1.1, 4.4.1.13). Catalysed by cystathionine gamma-lyase: LDL79_13165; cysteine-S-conjugate beta-lyase: LDL79_07830.
  3-Sulfino-L-alanine => 3-Sulfinylpyruvate. 3-Sulfino-L-alanine + 2-Oxoglutarate <=> 3-Sulfinylpyruvate + L-Glutamate (R02619, EC 2.6.1.1). Catalysed by aspartate aminotransferase: LDL79_04340, LDL79_12275.
  L-Cysteine <=> Mercaptopyruvate. L-Cysteine + 2-Oxoglutarate <=> Mercaptopyruvate + Glutamate (R00896, EC 2.6.1.1). Catalysed by aspartate aminotransferase: LDL79_04340, LDL79_12275.
  L-Cysteate <=> 3-Sulfopyruvate. L-Cysteate + 2-Oxoglutarate <=> 3-Sulfopyruvate + L-Glutamate (R02433, EC 2.6.1.1). Catalysed by aspartate aminotransferase: LDL79_04340, LDL79_12275.
  L-Cystine => Thiocysteine. L-Cystine + H2O <=> Pyruvate + Ammonia + Thiocysteine (R02408, EC 4.4.1.1, 4.4.1.13). Catalysed by cystathionine gamma-lyase: LDL79_13165; cysteine-S-conjugate beta-lyase: LDL79_07830.
  L-Serine => Dehydroalanine. L-Serine <=> Dehydroalanine + H2O (R00590, EC 4.3.1.17). Catalysed by L-serine dehydratase: LDL79_14520.
  O-Phospho-L-serine <=> 3-Phosphonooxypyruvate. O-Phospho-L-serine + 2-Oxoglutarate <=> 3-Phosphonooxypyruvate + L-Glutamate (R04173, EC 2.6.1.52). Catalysed by phosphoserine aminotransferase: serC (LDL79_14320).
  3-Phosphonooxypyruvate <=> 3-Phospho-D-glycerate. 3-Phospho-D-glycerate + NAD+ <=> 3-Phosphonooxypyruvate + NADH + H+ (R01513, EC 1.1.1.95). Catalysed by D-3-phosphoglycerate dehydrogenase / 2-oxoglutarate reductase: LDL79_06150, LDL79_14315.
  O-Acetyl-L-serine => S-Sulfo-L-cysteine. O-Acetyl-L-serine + Thiosulfate <=> S-Sulfo-L-cysteine + Acetate (R03132, EC 2.5.1.144). Catalysed by S-sulfo-L-cysteine synthase (O-acetyl-L-serine-dependent): cysM (LDL79_15770).
  L-Methionine S-oxide => L-Methionine. L-Methionine + Thioredoxin disulfide + H2O <=> L-Methionine S-oxide + Thioredoxin (R02025, EC 1.8.4.14). Catalysed by L-methionine (R)-S-oxide reductase: LDL79_10770.
  (2R)-3-Sulfolactate <=> 3-Sulfopyruvate. (2R)-3-Sulfolactate + NAD+ <=> 3-Sulfopyruvate + NADH + H+ (R07136, EC 1.1.1.37). Catalysed by malate dehydrogenase: LDL79_11660.

## Modules complete in this genome
  Cysteine biosynthesis, homocysteine + serine => cysteine (M00338)
